Organism: Oceanites oceanicus. Proteins placed by automatic annotation (unreviewed entries).

Sub-pathway: thiamine diphosphate from thiamine
Step 1 of 1. Genes: Tpk1 (OCEOCE_R00608, A0A7K8TS59)
  thiamine + UTP = thiamine diphosphate + UMP + H(+) [RHEA:79423]

Pathway: thiamine diphosphate biosynthesis (cofactor biosynthesis) in Oceanites oceanicus.
